Pathway: Oxidative phosphorylation - Weeksella virosa
KEGG pathway wvi00190
Organism: Weeksella virosa (Prokaryotes > Bacteria > Bacteroidota > Weeksella)
Derived from the reference map by orthology, which does not show that the pathway is active here.
Class: Metabolism > Energy metabolism

Reactions:
- Succinate + Quinone => Fumarate + Hydroquinone. Quinone + Succinate <=> Hydroquinone + Fumarate (R02164, EC 1.3.5.1). Catalysed by succinate dehydrogenase flavoprotein subunit: Weevi_0470; succinate dehydrogenase iron-sulfur subunit: Weevi_0469; succinate dehydrogenase cytochrome b subunit: Weevi_0471.
- Ubiquinone + NADH + H+ => Ubiquinol + NAD+. Ubiquinone + NADH + H+ + 4 H+ <=> Ubiquinol + NAD+ + 4 H+ (R11945, EC 7.1.1.2). Catalysed by NADH-quinone oxidoreductase subunit A: Weevi_0803; NADH-quinone oxidoreductase subunit B: Weevi_0804; NADH-quinone oxidoreductase subunit C: Weevi_0805; NADH-quinone oxidoreductase subunit D: Weevi_0806; NADH-quinone oxidoreductase subunit E: Weevi_0807; NADH-quinone oxidoreductase subunit F: Weevi_0808; NADH-quinone oxidoreductase subunit G: Weevi_0809; NADH-quinone oxidoreductase subunit H: Weevi_0810; NADH-quinone oxidoreductase subunit I: Weevi_0811; NADH-quinone oxidoreductase subunit J: Weevi_0812; NADH-quinone oxidoreductase subunit K: Weevi_0813; NADH-quinone oxidoreductase subunit L: Weevi_0814; NADH-quinone oxidoreductase subunit M: Weevi_0815; NADH-quinone oxidoreductase subunit N: Weevi_0816.

Other genes on the map:
- Weevi_2084: NADH dehydrogenase (ubiquinone) [K03885; EC 1.6.5.9]
- Weevi_0830: cytochrome c oxidase, cbb3-type, subunit I [K15862; EC 7.1.1.9]
- Weevi_0828: cytochrome c class I [K00406]
- Weevi_1833: cytochrome bd ubiquinol oxidase subunit I [K00425; EC 7.1.1.7]
- Weevi_1834: cytochrome bd ubiquinol oxidase subunit II [K00426; EC 7.1.1.7]
- Weevi_1204: ATP synthase subunit alpha [K02111; EC 7.1.2.2, 7.2.2.1]
- Weevi_0878: ATP synthase subunit beta [K02112; EC 7.1.2.2, 7.2.2.1]
- Weevi_1205: ATP synthase gamma chain [K02115]
- Weevi_1203: ATP synthase subunit delta [K02113]
- Weevi_0879: ATPase, F1 complex, delta/epsilon subunit [K02114]
- Weevi_1200: ATP synthase subunit a [K02108]
- Weevi_1202: ATP synthase subunit b [K02109]
- Weevi_1201: ATP synthase subunit c [K02110]
- Weevi_0966: Inorganic pyrophosphatase [K01507; EC 3.6.1.1]
- Weevi_1927: polyphosphate kinase 1 [K00937; EC 2.7.4.1]
- Weevi_0370: polyphosphate kinase 2 [K22468; EC 2.7.4.34]

Modules complete in this genome:
- NADH:quinone oxidoreductase, prokaryotes (M00144)
- F-type ATPase, prokaryotes and chloroplasts (M00157)
